Organism: Georgenia yuyongxinii. Proteins placed by automatic annotation (unreviewed entries).

Sub-pathway: L-seryl-tRNA(Sec) from L-serine and tRNA(Sec)
Step 1 of 1: serine--tRNA ligase (EC 6.1.1.11). Genes: serS (FJ693_01995, A0A552WXH8)
  tRNA(Sec) + L-serine + ATP = L-seryl-tRNA(Sec) + AMP + diphosphate + H(+) [RHEA:42580]
  tRNA(Ser) + L-serine + ATP = L-seryl-tRNA(Ser) + AMP + diphosphate + H(+) [RHEA:12292]

Pathway: selenocysteinyl-tRNA(Sec) biosynthesis (aminoacyl-trna biosynthesis) in Georgenia yuyongxinii.
